One subsystem of 1241982.8 (emmamglass/ProbioticsAndWomensHealth), a genome-scale metabolic model of Chryseobacterium nakagawai: 4 reactions and 8 genes.
The model file names no subsystems; reactions are grouped by the subsystem or pathway that their identifiers have in BiGG, VMH, KEGG or MetaCyc, so a group may be only a fragment of its pathway.
Identifiers like mmp:MMP0147 are KEGG genes, often of other species, which seem to stand in for this genome's matching genes.

1. reduced ferredoxin:dinitrogen oxidoreductase (ATP-hydrolysing), EC 1.18.6.1
   N2 + 16 H2O + 16 ATP + 8 Reducedferredoxin ⇌ 16 ADP + 16 Phosphate + 2 NH3 + 6 H+ + 8 Oxidizedferredoxin + H2  (cytosol)
   Genes: mmp:MMP0147 or rto:RTO_03610

2. ATP:carbamate phosphotransferase, EC 2.7.2.2
   Carbamate + ATP ⇌ ADP + Carbamoylphosphate  (cytosol)
   Genes: cnk:EG343_23875 or cnk:EG343_23885 or haxi:HAALTHF_04080n

3. ethylnitronate:oxygen 2-oxidoreductase (nitrite-forming), EC 1.13.12.16
   Ethylnitronate + O2 + H+ + FMNH2 ⇌ H2O + FMN + Acetaldehyde + Nitrite  (cytosol)
   Genes: amic:Ami3637_09295 or cnk:EG343_19270

4. ammonium-hydroxide:NADP+ oxidoreductase, EC 1.7.1.4
   Nitrite + 3 NADH + 4 H+ → NH4OH + H2O + 3 NAD  (cytosol)
   Genes: tma:TM0754

Subsystem: Nitrogen metabolism